Protoheme biosynthesis in Thauera aromatica K172

Class: Porphyrin-containing compound metabolism. Proteins placed by automatic annotation (unreviewed entries).

Sub-pathway: protoheme from protoporphyrin-IX
Step 1 of 1: protoporphyrin ferrochelatase (EC 4.98.1.1); coproporphyrin ferrochelatase (EC 4.99.1.9). Genes: hemH (Tharo_1884, A0A2R4BN80)
  heme b + 2 H(+) = protoporphyrin IX + Fe(2+) [RHEA:22584]
  Fe-coproporphyrin III + 2 H(+) = coproporphyrin III + Fe(2+) [RHEA:49572]

Not placed at a step:
Other members. Genes: Tharo_1561 (A0A2R4BMC4)
